Organism: Zhongshania aliphaticivorans SM-2, genome GCF_001586255.1 (Gammaproteobacteria); 8 of 9 orthologous groups of one pathway present.

- SecA, Preprotein translocase subunit SecA (COG0653): AZF00_RS14525 (WP_008251575.1, 922 aa)
- SecB, Preprotein translocase subunit SecB (COG1952): AZF00_RS01565 (WP_008251171.1, 158 aa)
- SecE, Preprotein translocase subunit SecE (COG0690): AZF00_RS02080 (WP_008248393.1, 121 aa)
- SecG, Protein translocase subunit SecG (COG1314): AZF00_RS03460 (WP_008250506.1, 128 aa)
- SecY, Preprotein translocase subunit SecY (COG0201): AZF00_RS02240 (WP_008248313.1, 442 aa)
- Srp, Signal recognition particle GTPase Srp/Ffh (COG0541): AZF00_RS07360 (WP_008247467.1, 457 aa)
- FtsY, Signal recognition particle GTPase FtsY (COG0552): AZF00_RS16435 (WP_008252274.1, 372 aa)
- YidC, Membrane protein insertase Oxa1/YidC/SpoIIIJ (COG0706): AZF00_RS18700 (WP_082793701.1, 556 aa)
Not found in this genome: Oxa1 (COG1422)

Pathway or system: Sec pathway.
